Pyrimidine salvage in Clostridioides difficile 630

Genome GCF_000009205.2 (Clostridia); 9 of 11 orthologous groups present.

- Cdd, Cytidine deaminase (COG0295; EC 3.5.4.5): CD630_RS13105 (WP_009890647.1, 133 aa)
- SsnA, Cytosine deaminase (COG0402; EC 3.5.4.1): CD630_RS09065 (WP_009896806.1, 423 aa), CD630_RS11280 (WP_009897229.1, 437 aa), CD630_RS11300 (WP_009890213.1, 468 aa), CD630_RS11335 (WP_009897237.1, 464 aa), CD630_RS14455 (WP_004455014.1, 454 aa), CD630_RS16940 (WP_011861868.1, 442 aa)
- Upp, Uracil phosphoribosyltransferase (COG0035; EC 2.4.2.9): CD630_RS18505 (WP_003437840.1, 209 aa)
- PyrR, Uracil phosphoribosyltransferase (COG2065; EC 2.4.2.9): CD630_RS13915 (WP_003431186.1, 177 aa)
- Udk, Uridine kinase (COG0572; EC 2.7.1.48): CD630_RS03355 (WP_003436982.1, 555 aa)
- DeoA, Thymidine phosphorylase (COG0213; EC 2.4.2.4): CD630_RS06810 (WP_009896135.1, 441 aa)
- NrdB, Ribonucleotide reductase beta subunit (COG0208; EC 1.17.4.1): CD630_RS15985 (WP_003439817.1, 323 aa)
- NrdA, Ribonucleotide reductase alpha subunit (COG0209; EC 1.17.4.1): CD630_RS07010 (WP_003438236.1, 729 aa), CD630_RS15990 (WP_011861778.1, 699 aa)
- URH1, Pyrimidine-specific ribonucleoside hydrolase (COG1957; EC 3.2.2.8): CD630_RS09165 (WP_004454479.1, 322 aa)
Not found in this genome: Tdk (COG1435), Udp (COG2820)
